Gut microbiome atlas model msp_0384: genome-scale metabolic model of unclassified Clostridiales 5 (metagenomic species pangenome msp_0384)
An automatically built model of a metagenomic species pangenome from the Human Gut Microbiome Atlas. It has no gene rules.

The model has 1461 reactions, 1437 metabolites and 0 genes. Metabolites by compartment: cytosol 1289, boundary 143, extracellular 4, extracellularC 1.
The model file names no subsystems; reactions are grouped by the subsystem or pathway that their identifiers have in BiGG, VMH, KEGG or MetaCyc, so a group may be only a fragment of its pathway.

Subsystems (reactions, genes):
- Reactions with no subsystem: 449, 0
- Transport: 156, 0
- Exchange and demand reactions: 134, 0
- Purine metabolism: 58, 0
- Pyrimidine metabolism: 44, 0
- Fatty acid biosynthesis: 44, 0
- Porphyrin and chlorophyll metabolism: 37, 0
- Cysteine and methionine metabolism: 32, 0
- Glycine, serine and threonine metabolism: 20, 0
- Arginine and proline metabolism: 20, 0
- Glycolysis / Gluconeogenesis: 18, 0
- Aminoacyl-tRNA biosynthesis: 18, 0
- One carbon pool by folate: 17, 0
- Terpenoid backbone biosynthesis: 16, 0
- Amino sugar and nucleotide sugar metabolism: 15, 0
- Nicotinate and nicotinamide metabolism: 14, 0
- Glycerophospholipid metabolism: 14, 0
- Starch and sucrose metabolism: 13, 0
- Glycerolipid metabolism: 13, 0
- Alanine, aspartate and glutamate metabolism: 12, 0
- Galactose metabolism: 12, 0
- Lysine biosynthesis: 12, 0
- Thiamine metabolism: 11, 0
- Phenylalanine, tyrosine and tryptophan biosynthesis: 11, 0
- Pentose phosphate pathway: 10, 0
- Peptidoglycan biosynthesis: 10, 0
- Drug metabolism - other enzymes: 10, 0
- Pyruvate metabolism: 9, 0
- Pantothenate and CoA biosynthesis: 8, 0
- Pentose and glucuronate interconversions: 8, 0
- Glyoxylate and dicarboxylate metabolism: 8, 0
- Ubiquinone and other terpenoid-quinone biosynthesis: 8, 0
- Benzoate degradation: 8, 0
- Fructose and mannose metabolism: 7, 0
- Butanoate metabolism: 7, 0
- Phenylalanine metabolism: 6, 0
- Propanoate metabolism: 6, 0
- Histidine metabolism: 6, 0
- Nitrogen metabolism: 5, 0
- Vitamin B6 metabolism: 5, 0
- Citrate cycle (TCA cycle): 5, 0
- Methane metabolism: 5, 0
- Folate biosynthesis: 5, 0
- Tryptophan metabolism: 5, 0
- Selenocompound metabolism: 5, 0
- Riboflavin metabolism: 4, 0
- D-Glutamine and D-glutamate metabolism: 4, 0
- Glutathione metabolism: 4, 0
- Ascorbate and aldarate metabolism: 4, 0
- Sphingolipid metabolism: 4, 0
- Tyrosine metabolism: 4, 0
- Primary bile acid biosynthesis: 4, 0
- Taurine and hypotaurine metabolism: 3, 0
- C5-Branched dibasic acid metabolism: 3, 0
- Streptomycin biosynthesis: 3, 0
- Sulfur metabolism: 3, 0
- Carbon fixation in photosynthetic organisms: 3, 0
- Biotin metabolism: 3, 0
- Valine, leucine and isoleucine degradation: 3, 0
- Aminobenzoate degradation: 3, 0
- alpha-Linolenic acid metabolism: 3, 0
- D-Alanine metabolism: 2, 0
- Synthesis and degradation of ketone bodies: 2, 0
- Lysine degradation: 2, 0
- Inositol phosphate metabolism: 2, 0
- L-idonate degradation: 2, 0
- Cyanoamino acid metabolism: 2, 0
- Fatty Acid Degradation: 2, 0
- Caprolactam degradation: 2, 0
- Lipopolysaccharide biosynthesis: 2, 0
- Biosynthesis of ansamycins: 2, 0
- Naphthalene degradation: 2, 0
- adenosylcobalamin biosynthesis II (aerobic): 2, 0
- Ether lipid metabolism: 2, 0
- Lipoic acid metabolism: 2, 0
- Chloroalkane and chloroalkene degradation: 2, 0
- (aminomethyl)phosphonate degradation: 1, 0
- pyruvate fermentation to acetate and lactate I: 1, 0
- superoxide radicals degradation: 1, 0
- Carbon fixation pathways in prokaryotes: 1, 0
- S-methyl-5-thio-alpha-D-ribose 1-phosphate degradation II: 1, 0
- Valine, leucine and isoleucine biosynthesis: 1, 0
- Toluene degradation: 1, 0
- superpathway of (Kdo)2-lipid A biosynthesis: 1, 0
- sedoheptulose bisphosphate bypass: 1, 0
- L-lysine biosynthesis I: 1, 0
- glycocholate metabolism (bacteria): 1, 0
- superpathway of seleno-compound metabolism: 1, 0
- D-Arginine and D-ornithine metabolism: 1, 0
- lactose degradation II: 1, 0
- Phenylpropanoid biosynthesis: 1, 0
- Chlorocyclohexane and chlorobenzene degradation: 1, 0
- Styrene degradation: 1, 0
- poly(ribitol phosphate) wall teichoic acid biosynthesis I (B. subtilis): 1, 0
- Biosynthesis of vancomycin group antibiotics: 1, 0
- Metabolism of xenobiotics by cytochrome P450: 1, 0
- glycine betaine biosynthesis IV (from glycine): 1, 0
- long-chain fatty acid activation: 1, 0
- N-Glycan biosynthesis: 1, 0
- S-adenosyl-L-methionine cycle I: 1, 0
- Glycosphingolipid biosynthesis - ganglio series: 1, 0
- Penicillin and cephalosporin biosynthesis: 1, 0
- UREA CYCLE: 1, 0
- vancomycin resistance I: 1, 0
- Biosynthesis of unsaturated fatty acids: 1, 0
- enterobacterial common antigen biosynthesis: 1, 0
- superpathway of fatty acid biosynthesis II (plant): 1, 0
- palmitate biosynthesis I (animals and fungi): 1, 0
- spermine and spermidine degradation I: 1, 0
- superpathway of phospholipid biosynthesis I (bacteria): 1, 0
- Retinol metabolism: 1, 0
- Phosphonate and phosphinate metabolism: 1, 0
- ketogluconate metabolism: 1, 0
- Limonene and pinene degradation: 1, 0
- ATP biosynthesis: 1, 0
- L-leucine degradation I: 1, 0

Biomass reaction Biomass_Bacteria: 54.613 H2O + 59.98 ATP + 0.001787 NAD + 4.5e-05 NADH + 0.000335 NADPH + 0.000112 NADP + 0.000168 CoA + 0.01128 NH3 + 0.000223 FAD + 0.000223 Pyridoxal phosphate + 0.000223 S-Adenosyl-L-methionine + 0.000279 Acetyl-CoA + 0.2557 L-Glutamate + 0.000223 Heme + 0.003008 Mn2+ + 0.5953 Glycine + 0.003008 Zn2+ + 0.4991 L-Alanine + 0.2091 GTP + 0.3334 L-Lysine + 0.2342 L-Aspartate + 0.000223 GSH + 0.00376 Sulfate + 0.2874 L-Arginine + 0.1298 CTP + 0.2557 L-Glutamine + 0.2097 L-Serine + 0.000223 TPP + 0.003008 Cu2+ + 0.1493 L-Methionine + 0.1401 UTP + 0.004512 Ca2+ + 0.05523 L-Tryptophan + 0.18 L-Phenylalanine + 0.134 L-Tyrosine + 3.1e-05 Malonyl-CoA + 9.8e-05 Succinyl-CoA + 0.08899 L-Cysteine + 0.000223 Tetrahydrofolate + 0.004512 Cl- + 0.4378 L-Leucine + 0.02481 dATP + 0.03327 Putrescine + 0.0921 L-Histidine + 0.000223 5-10-Methylenetetrahydrofolate + 0.2148 L-Proline + 0.2342 L-Asparagine + 0.003008 Co2+ + 0.4119 L-Valine + 0.2465 L-Threonine + 0.000223 10-Formyltetrahydrofolate + 0.000223 Chorismate + 0.000223 Riboflavin + 0.02561 dGTP + 0.007519 Mg + 0.006744 Spermidine + 0.2823 L-Isoleucine + 0.000223 5-Methyltetrahydrofolate + 0.02561 dCTP + 0.02481 TTP + 0.000223 Siroheme + 5.5e-05 Bactoprenyl diphosphate + 0.006767 Fe2+ + 0.006767 fe3 + 0.001345 two linked disacharide tripeptide murein units (uncrosslinked, middle of chain) + 0.000605 two disacharide linked murein units, tripeptide crosslinked tetrapeptide (A2pm->D-ala) (middle of chain) + 0.005381 two linked disacharide tetrapeptide murein units (uncrosslinked, middle of chain) + 0.005448 two disacharide linked murein units, tetrapeptide corsslinked tetrapeptide (A2pm->D-ala) (middle of chain) + 0.000673 three disacharide linked murein units (tetrapeptide crosslinked tetrapeptide (A2pm->D-ala) & tetrapeptide corsslinked tetrapeptide (A2pm->D-ala)) (middle of chain) => 59.81 ADP + 58.8062 Phosphate + 0.7498 PPi + 59.81 H+ + Biomass